EMBL GEMs Gilliamella apicola wkB1: Putative Transporters
Organism: Gilliamella apicola wkB1
3 reactions and 3 genes.
The model file names no subsystems; reactions are grouped by the subsystem or pathway that their identifiers have in BiGG, VMH, KEGG or MetaCyc, so a group may be only a fragment of its pathway.

1. D-galactarte transport via proton symport, reversible
   D-Galactarate [extracellular space] + H+ [extracellular space] <-> D-Galactarate [cytosol] + H+ [cytosol]
   Genes: GAPWK_RS12475

2. D-glucarate transport via proton symport, reversible
   D-Glucarate [extracellular space] + H+ [extracellular space] <-> D-Glucarate [cytosol] + H+ [cytosol]
   Genes: GAPWK_RS01985 or GAPWK_RS12475

3. 4-aminobutyrate/glutamate antiport
   4-Aminobutanoate [cytosol] + L-Glutamate [extracellular space] <-> L-Glutamate [cytosol] + 4-Aminobutanoate [extracellular space]
   Genes: GAPWK_RS02075